Protoporphyrin-IX biosynthesis in Pelagibacterium luteolum

Class: Porphyrin-containing compound metabolism. Proteins placed by automatic annotation (unreviewed entries).

Sub-pathway: 5-aminolevulinate from glycine
Step 1 of 1: 5-aminolevulinate synthase (EC 2.3.1.37). Genes: SAMN04487974_11255 (A0A1G7Y529)
  succinyl-CoA + glycine + H(+) = 5-aminolevulinate + CO2 + CoA [RHEA:12921]

Sub-pathway: coproporphyrinogen-III from 5-aminolevulinate
Step 1 of 4: porphobilinogen synthase (EC 4.2.1.24). Genes: SAMN04487974_106140 (A0A1G7WIF2)
  2 5-aminolevulinate = porphobilinogen + 2 H2O + H(+) [RHEA:24064]
Step 2 of 4: hydroxymethylbilane synthase (EC 2.5.1.61). Genes: hemC (SAMN04487974_101432, A0A1G7SD06)
  4 porphobilinogen + H2O = hydroxymethylbilane + 4 NH4(+) [RHEA:13185]
Step 4 of 4: uroporphyrinogen decarboxylase (EC 4.1.1.37). Genes: hemE (SAMN04487974_101517, A0A1G7SHM2)
  uroporphyrinogen III + 4 H(+) = coproporphyrinogen III + 4 CO2 [RHEA:19865]

Sub-pathway: protoporphyrinogen-IX from coproporphyrinogen-III (O2 route)
Step 1 of 1: coproporphyrinogen oxidase (EC 1.3.3.3). Genes: hemF (SAMN04487974_103248, A0A1G7USY7)
  coproporphyrinogen III + O2 + 2 H(+) = protoporphyrinogen IX + 2 CO2 + 2 H2O [RHEA:18257]

Sub-pathway: protoporphyrin-IX from protoporphyrinogen-IX
Step 1 of 1. Genes: SAMN04487974_101516 (A0A1G7SJ61), SAMN04487974_12517 (A0A1G8A2B3)
  protoporphyrinogen IX + 3 A = protoporphyrin IX + 3 AH2 [RHEA:62000]
